Pathway: Lysine biosynthesis - Treponema phagedenis
KEGG pathway tphg00300
Organism: Treponema phagedenis (Prokaryotes > Bacteria > Spirochaetota > Treponema)
Derived from the reference map by orthology, which does not show that the pathway is active here.
Class: Metabolism > Amino acid metabolism

Reactions
* 4-Phospho-L-aspartate => L-Aspartate 4-semialdehyde. L-Aspartate 4-semialdehyde + Orthophosphate + NADP+ <=> 4-Phospho-L-aspartate + NADPH + H+ (R02291, EC 1.2.1.11). Catalysed by aspartate-semialdehyde dehydrogenase: FUT81_04125.
* meso-2,6-Diaminoheptanedioate => UDP-N-acetylmuramoyl-L-alanyl-gamma-D-glutamyl-meso-2,6-diaminopimelate. ATP + UDP-N-acetylmuramoyl-L-alanyl-D-glutamate + meso-2,6-Diaminoheptanedioate <=> ADP + Orthophosphate + UDP-N-acetylmuramoyl-L-alanyl-gamma-D-glutamyl-meso-2,6-diaminopimelate (R02788, EC 6.3.2.13). Catalysed by UDP-N-acetylmuramoyl-L-alanyl-D-glutamate--2,6-diaminopimelate ligase: FUT81_00080.
* UDP-N-acetylmuramoyl-L-alanyl-gamma-D-glutamyl-meso-2,6-diaminopimelate => UDP-N-acetylmuramoyl-L-alanyl-D-glutamyl-6-carboxy-L-lysyl-D-alanyl-D-alanine. ATP + UDP-N-acetylmuramoyl-L-alanyl-gamma-D-glutamyl-meso-2,6-diaminopimelate + D-Alanyl-D-alanine <=> ADP + Orthophosphate + UDP-N-acetylmuramoyl-L-alanyl-D-glutamyl-6-carboxy-L-lysyl-D-alanyl-D-alanine (R04617, EC 6.3.2.10). Catalysed by UDP-N-acetylmuramoyl-tripeptide--D-alanyl-D-alanine ligase: murF (FUT81_05090).
* L-Homoserine <=> L-Aspartate 4-semialdehyde. L-Homoserine + NAD+ <=> L-Aspartate 4-semialdehyde + NADH + H+ (R01773, EC 1.1.1.3). Catalysed by homoserine dehydrogenase: FUT81_04120.
* L-Homoserine <=> L-Aspartate 4-semialdehyde. L-Homoserine + NADP+ <=> L-Aspartate 4-semialdehyde + NADPH + H+ (R01775, EC 1.1.1.3). Catalysed by homoserine dehydrogenase: FUT81_04120.
